Organism: Marmota marmota marmota. Proteins placed by automatic annotation (unreviewed entries).

Sub-pathway: glutaryl-CoA from L-lysine
Step 1 of 6: saccharopine dehydrogenase (NADP(+), L-lysine-forming) (EC 1.5.1.8); saccharopine dehydrogenase (NAD(+), L-glutamate-forming) (EC 1.5.1.9). Genes: AASS (A0A8C5ZQL8)
  L-saccharopine + NADP(+) + H2O = L-lysine + 2-oxoglutarate + NADPH + H(+) [RHEA:19373]
  L-saccharopine + NAD(+) + H2O = (S)-2-amino-6-oxohexanoate + L-glutamate + NADH + H(+) [RHEA:24520]
Step 6 of 6: dihydrolipoyllysine-residue succinyltransferase (EC 2.3.1.61). Genes: DLST (A0A8C5ZY35)
  N(6)-[(R)-dihydrolipoyl]-L-lysyl-[protein] + succinyl-CoA = N(6)-[(R)-S(8)-succinyldihydrolipoyl]-L-lysyl-[protein] + CoA [RHEA:15213]

Pathway: L-lysine degradation via saccharopine pathway (amino-acid degradation) in Marmota marmota marmota.
